L-leucine biosynthesis in Vibrio superstes NBRC 103154

Class: Amino-acid biosynthesis. Proteins placed by automatic annotation (unreviewed entries).

Sub-pathway: L-leucine from 3-methyl-2-oxobutanoate
Step 1 of 4: 2-isopropylmalate synthase (EC 2.3.3.13). Genes: leuA (VSU01S_05590, A0A511QLW6)
  3-methyl-2-oxobutanoate + acetyl-CoA + H2O = (2S)-2-isopropylmalate + CoA + H(+) [RHEA:21524]
Step 2 of 4: 3-isopropylmalate dehydratase (EC 4.2.1.33). Genes: leuD (VSU01S_05560, A0A511QM05), leuC (VSU01S_05570, A0A511QP43)
  (2R,3S)-3-isopropylmalate = (2S)-2-isopropylmalate [RHEA:32287]
Step 3 of 4: 3-isopropylmalate dehydrogenase (EC 1.1.1.85). Genes: leuB (VSU01S_05580, A0A511QLX7)
  (2R,3S)-3-isopropylmalate + NAD(+) = 4-methyl-2-oxopentanoate + CO2 + NADH [RHEA:32271]
Step 4 of 4: branched-chain-amino-acid transaminase (EC 2.6.1.42). Genes: ilvE (VSU01S_33930, A0A511QUW4)
  L-isoleucine + 2-oxoglutarate = (S)-3-methyl-2-oxopentanoate + L-glutamate [RHEA:24801]
  L-leucine + 2-oxoglutarate = 4-methyl-2-oxopentanoate + L-glutamate [RHEA:18321]
  L-valine + 2-oxoglutarate = 3-methyl-2-oxobutanoate + L-glutamate [RHEA:24813]
